Fructose and mannose metabolism in Kurthia massiliensis JC30
Subsystem of AGORA2 Kurthia massiliensis JC30, a genome-scale metabolic model of Kurthia massiliensis JC30, version 2.01. It holds 5 reactions and 6 genes.
Reactions are grouped by the subsystem they have in other AGORA2 strains.

1. D-Fructose 1-Phosphate D-Glyceraldehyde-3-Phosphate-Lyase (FBA2), EC 4.1.2.13
   D-Fructose 1-phosphate ⇌ Dihydroxyacetone phosphate + D-Glyceraldehyde  (cytoplasm)
   Genes: g.23348.CDS.551

2. Triokinase (TRIOK), EC 2.7.1.28
   ATP + D-Glyceraldehyde → ADP + Glyceraldehyde 3-phosphate + H+  (cytoplasm)
   Genes: g.23348.CDS.2465

3. xylose isomerase (XYLI2), EC 5.3.1.5
   D-glucose ⇌ D-Fructose  (cytoplasm)
   Genes: g.23348.CDS.2202

4. Hexokinase (D-Fructose:ATP) (HEX7), EC 2.7.1.1, 2.7.1.4
   ATP + D-Fructose → ADP + D-Fructose 6-phosphate + H+  (cytoplasm)
   Genes: g.23348.CDS.2940

5. UTP:D-Fructose-6-Phosphate 1-Phosphotransferase (r0191)
   D-Fructose 6-phosphate + UTP → D-Fructose 1,6-bisphosphate + H+ + UDP  (cytoplasm)
   Genes: g.23348.CDS.3171 or g.23348.CDS.3059

Genes: g.23348.CDS.551, g.23348.CDS.2940, g.23348.CDS.2465, g.23348.CDS.2202, g.23348.CDS.3171, g.23348.CDS.3059